Citrate cycle (TCA cycle) - Ferroglobus placidus
KEGG pathway fpl00020
Organism: Ferroglobus placidus (Prokaryotes > Archaea > Methanobacteriota > Ferroglobus)
Derived from the reference map by orthology, which does not show that the pathway is active here.
Class: Metabolism > Carbohydrate metabolism

The citrate cycle (TCA cycle, Krebs cycle) is an important aerobic pathway for the final steps of the oxidation of carbohydrates and fatty acids. The cycle starts with acetyl-CoA, the activated form of acetate, derived from glycolysis and pyruvate oxidation for carbohydrates and from beta oxidation of fatty acids. The two-carbon acetyl group in acetyl-CoA is transferred to the four-carbon compound of oxaloacetate to form the six-carbon compound of citrate. In a series of reactions two carbons in citrate are oxidized to CO2 and the reaction pathway supplies NADH for use in the oxidative phosphorylation and other metabolic processes. The pathway also supplies important precursor metabolites including 2-oxoglutarate. At the end of the cycle the remaining four-carbon part is transformed back to oxaloacetate. According to the genome sequence data, many organisms seem to lack genes for the full cycle, but contain genes for specific segments.

## Citrate cycle, second carbon oxidation, 2-oxoglutarate => oxaloacetate (module M00011, complete in this genome)
Step 1: 2-Oxoglutarate + Enzyme N6-(lipoyl)lysine => [Dihydrolipoyllysine-residue succinyltransferase] S-succinyldihydrolipoyllysine. Reaction R00621 then R03316 or R01700. No gene is listed for this step.
Step 2: [Dihydrolipoyllysine-residue succinyltransferase] S-succinyldihydrolipoyllysine <=> Succinyl-CoA + Enzyme N6-(dihydrolipoyl)lysine. Reaction R02570. No gene is listed for this step.
Step 3: Enzyme N6-(dihydrolipoyl)lysine <=> Enzyme N6-(lipoyl)lysine. Reaction R07618. No gene is listed for this step.
- Alternative to steps 1-2: 2-Oxoglutarate <=> Succinyl-CoA. 2 Reduced ferredoxin + Succinyl-CoA + CO2 + 2 H+ <=> 2 Oxidized ferredoxin + 2-Oxoglutarate + CoA (R01197, EC 1.2.7.11, 1.2.7.3). Catalysed by 2-oxoglutarate/2-oxoacid ferredoxin oxidoreductase subunit alpha: Ferp_1299; 2-oxoglutarate/2-oxoacid ferredoxin oxidoreductase subunit beta: Ferp_1300.
Step 4: Succinyl-CoA <=> Succinate. ATP + Succinate + CoA <=> ADP + Orthophosphate + Succinyl-CoA (R00405, EC 6.2.1.5). Catalysed by succinyl-CoA synthetase alpha subunit: Ferp_1242; succinyl-CoA synthetase beta subunit: Ferp_1241.
Step 5: Succinate <=> Fumarate. Quinone + Succinate <=> Hydroquinone + Fumarate (R02164, EC 1.3.5.1). Catalysed by succinate dehydrogenase flavoprotein subunit: Ferp_1243; succinate dehydrogenase iron-sulfur subunit: Ferp_1244; succinate dehydrogenase cytochrome b subunit: Ferp_1245; succinate dehydrogenase membrane anchor subunit: Ferp_1246.
Step 6: Fumarate <=> (S)-Malate. (S)-Malate <=> Fumarate + H2O (R01082, EC 4.2.1.2). Catalysed by fumarate hydratase subunit alpha: Ferp_2030; fumarate hydratase subunit beta: Ferp_2031.
Step 7: (S)-Malate <=> Oxaloacetate. (S)-Malate + NAD+ <=> Oxaloacetate + NADH + H+ (R00342, EC 1.1.1.37). Catalysed by malate dehydrogenase: Ferp_2001.

## Citrate cycle (TCA cycle, Krebs cycle) (module M00009, partly present)
Step 1: Acetyl-CoA + Oxaloacetate <=> Citrate. Citrate + CoA <=> Acetyl-CoA + H2O + Oxaloacetate (R00351, EC 2.3.3.5). Catalysed by 2-methylcitrate synthase: Ferp_0810.
Step 2: Citrate <=> Isocitrate. Reaction R01325 then R01900 or R01324. No gene is listed for this step.
Step 3: Isocitrate => 2-Oxoglutarate. Isocitrate + NADP+ <=> Oxalosuccinate + NADPH + H+ (R01899, EC 1.1.1.42). Catalysed by isocitrate dehydrogenase: Ferp_0862. Then: Oxalosuccinate <=> 2-Oxoglutarate + CO2 (R00268, EC 1.1.1.42). Catalysed by isocitrate dehydrogenase: Ferp_0862. Alternatively: Isocitrate + NADP+ <=> 2-Oxoglutarate + CO2 + NADPH + H+ (R00267, EC 1.1.1.42). Catalysed by isocitrate dehydrogenase: Ferp_0862.
Step 4: 2-Oxoglutarate + Enzyme N6-(lipoyl)lysine => [Dihydrolipoyllysine-residue succinyltransferase] S-succinyldihydrolipoyllysine. Reaction R00621 then R03316 or R01700. No gene is listed for this step.
Step 5: [Dihydrolipoyllysine-residue succinyltransferase] S-succinyldihydrolipoyllysine <=> Succinyl-CoA + Enzyme N6-(dihydrolipoyl)lysine. Reaction R02570. No gene is listed for this step.
Step 6: Enzyme N6-(dihydrolipoyl)lysine <=> Enzyme N6-(lipoyl)lysine. Reaction R07618. No gene is listed for this step.
- Alternative to steps 4-5: 2-Oxoglutarate <=> Succinyl-CoA. Reaction R01197 (Ferp_1299, Ferp_1300), as in the alternative to steps 1-2 of module M00011.
Step 7: Succinyl-CoA <=> Succinate. Reaction R00405 (Ferp_1242, Ferp_1241), as in step 4 of module M00011.
Step 8: Succinate <=> Fumarate. Reaction R02164 (Ferp_1243, Ferp_1244, Ferp_1245, Ferp_1246), as in step 5 of module M00011.
Step 9: Fumarate <=> (S)-Malate. Reaction R01082 (Ferp_2030, Ferp_2031), as in step 6 of module M00011.
Step 10: (S)-Malate <=> Oxaloacetate. Reaction R00342 (Ferp_2001), as in step 7 of module M00011.

## Further reactions
- Pyruvate <=> Acetyl-CoA. 2 Reduced ferredoxin + Acetyl-CoA + CO2 + 2 H+ <=> 2 Oxidized ferredoxin + Pyruvate + CoA (R01196, EC 1.2.7.1, 1.2.7.11). Catalysed by pyruvate ferredoxin oxidoreductase alpha subunit: Ferp_0894, Ferp_1824; pyruvate ferredoxin oxidoreductase beta subunit: Ferp_0895, Ferp_1823; pyruvate ferredoxin oxidoreductase delta subunit: Ferp_0893, Ferp_1825; pyruvate ferredoxin oxidoreductase gamma subunit: Ferp_0892, Ferp_1826; 2-oxoglutarate/2-oxoacid ferredoxin oxidoreductase subunit alpha: Ferp_1299; 2-oxoglutarate/2-oxoacid ferredoxin oxidoreductase subunit beta: Ferp_1300.
- Pyruvate => Oxaloacetate. ATP + Pyruvate + HCO3- <=> ADP + Orthophosphate + Oxaloacetate (R00344, EC 6.4.1.1). Catalysed by pyruvate carboxylase subunit A: Ferp_0322; pyruvate carboxylase subunit B: Ferp_0239.

## Modules complete in this genome
- Citrate cycle, second carbon oxidation, 2-oxoglutarate => oxaloacetate (M00011)
- Pyruvate oxidation, pyruvate => acetyl-CoA (M00307)
